Dimethylallyl diphosphate biosynthesis in Neoundibacterium piscinae

Class: Isoprenoid biosynthesis. Proteins placed by automatic annotation (unreviewed entries).

Sub-pathway: dimethylallyl diphosphate from (2E)-4-hydroxy-3-methylbutenyl diphosphate
Step 1 of 1: 4-hydroxy-3-methylbut-2-enyl diphosphate reductase (EC 1.17.7.4). Genes: ispH (EJG51_018750, A0A6M4A9S2)
  dimethylallyl diphosphate + 2 oxidized [2Fe-2S]-[ferredoxin] + H2O = (2E)-4-hydroxy-3-methylbut-2-enyl diphosphate + 2 reduced [2Fe-2S]-[ferredoxin] + 2 H(+) [RHEA:24825]
  isopentenyl diphosphate + 2 oxidized [2Fe-2S]-[ferredoxin] + H2O = (2E)-4-hydroxy-3-methylbut-2-enyl diphosphate + 2 reduced [2Fe-2S]-[ferredoxin] + 2 H(+) [RHEA:24488]
